One subsystem of AGORA2 Bacteroides massiliensis B84634, a genome-scale metabolic model of Bacteroides massiliensis B84634, version 2.01: 15 reactions and 24 genes.

- D-ribulose 5-phosphate(2-) <-> D-Arabinose 5-phosphate in the cytosol. arabinose-5-phosphate isomerase (EC 5.3.1.13), encoded by g.29559.CDS.3768 or (g.29559.CDS.3049 or g.29559.CDS.3530). MetaNetX MNXR300.
- L-arabinitol + NADP+ <-> L-arabinose + H+ + NADPH in the cytosol. L-arabinitol:NADP oxidoreductase (EC 1.1.1.21), encoded by g.29559.CDS.246 or g.29559.CDS.342 or g.29559.CDS.363 or g.29559.CDS.2043. MetaNetX MNXR757.
- L-arabinose <-> L-Ribulose in the cytosol. L-arabinose isomerase (EC 5.3.1.4), encoded by g.29559.CDS.3205. MetaNetX MNXR5440.
- D-ribose <-> D-ribulose in the cytosol. D ribose aldose ketose isomerase, encoded by g.29559.CDS.221. MetaNetX MNXR71594.
- D-glucuronate <-> D-Fructuronate in the cytosol. glucuronate isomerase (D-glucuronate) (EC 5.3.1.12), encoded by g.29559.CDS.1234. MetaNetX MNXR2849.
- D-Mannonate + NAD+ <-> D-Fructuronate + H+ + NADH in the cytosol. Mannonate oxidoreductase (EC 1.1.1.57), encoded by g.29559.CDS.3444. MetaNetX MNXR3421.
- D-Galacturonate <-> D-Tagaturonate in the cytosol. glucuronate isomerase (D-galacturonate) (EC 5.3.1.12), encoded by g.29559.CDS.1234. MetaNetX MNXR84894.
- H+ + (R)-lactaldehyde + NADH <-> (R)-propane-1,2-diol + NAD+ in the cytosol. lacaldehyde reductase (R-propane-1,2-diol forming) (EC 1.1.1.77), encoded by g.29559.CDS.627 or g.29559.CDS.510 or g.29559.CDS.3973. MetaNetX MNXR30684.
- D-Mannonate -> 2-Dehydro-3-deoxy-D-gluconate + H2O in the cytosol. D-mannonate hydrolyase (EC 4.2.1.8), encoded by g.29559.CDS.1696 or g.29559.CDS.3270. MetaNetX MNXR3617.
- 2-Dehydro-3-deoxy-D-gluconate + ATP -> 2-Dehydro-3-deoxy-D-gluconate 6-phosphate + ADP + H+ in the cytosol. 2-dehydro-3-deoxygluconokinase (EC 2.7.1.178, 2.7.1.45), encoded by 1121098.3.peg.1406 or 1121098.3.peg.3462.
- L-Ribulose 5-phosphate <-> L-Xylulose 5-phosphate in the cytosol. L-ribulose-5-phosphate 3-epimerase (EC 5.1.3.22, 5.-.-.-), encoded by 1121098.4.638_38.peg. MetaNetX MNXR5347.
- L-Ribulose 5-phosphate <-> D-xylulose 5-phosphate(2-) in the cytosol. L-ribulose-phosphate 4-epimerase (EC 5.1.3.4), encoded by g.29559.CDS.2274. MetaNetX MNXR4588.
- ATP + L-xylulose <-> ADP + H+ + L-Xylulose 1-phosphate in the cytosol. Rhamnulokinase (EC 2.7.1.5), encoded by g.29559.CDS.2796. MetaNetX MNXR73818.
- H2O + 2 NAD+ + UDPglucose <-> 3 H+ + 2 NADH + UDP-D-glucuronate in the cytosol. UDPglucoseNAD+ oxidoreductase (EC 1.1.1.22), encoded by g.29559.CDS.268 or g.29559.CDS.1215. MetaNetX MNXR70030.
- aldehydo-D-xylose <-> D-xylulose in the cytosol. xylose isomerase (EC 5.3.1.5), encoded by g.29559.CDS.861. MetaNetX MNXR93714.

Subsystem: Pentose and glucuronate interconversions